A KEGG organism pathway
Organism: Calliphora vicina (urban bluebottle blowfly) (Eukaryotes > Animals > Insects > Diptera)
Projected from a reference pathway through KEGG orthologs, so not all of it need apply to this organism.
Only part of this genome's gene assignments is listed here.

[Genes]
- 135962861: small subunit ribosomal RNA [K01979]
- 135962862: small subunit ribosomal RNA [K01979]
- 135962867: small subunit ribosomal RNA [K01979]
- 135962880: small subunit ribosomal RNA [K01979]
- 135962882: small subunit ribosomal RNA [K01979]
- 135962886: small subunit ribosomal RNA [K01979]
- 135962888: small subunit ribosomal RNA [K01979]
- 135962894: small subunit ribosomal RNA [K01979]
- 135962896: small subunit ribosomal RNA [K01979]
- 135962897: small subunit ribosomal RNA [K01979]
- 135962902: small subunit ribosomal RNA [K01979]
- 135962903: small subunit ribosomal RNA [K01979]
- 135962905: small subunit ribosomal RNA [K01979]
- 135962990: small subunit ribosomal RNA [K01979]
- 135962993: small subunit ribosomal RNA [K01979]
- 135962906: large subunit ribosomal RNA [K01982]
- 135962877: 5.8S ribosomal RNA [K01986]
- 135962919: 5.8S ribosomal RNA [K01986]
- 135962952: 5.8S ribosomal RNA [K01986]
- 135962954: 5.8S ribosomal RNA [K01986]
- 135962961: 5.8S ribosomal RNA [K01986]
- 135962962: 5.8S ribosomal RNA [K01986]
- 135962967: 5.8S ribosomal RNA [K01986]
- 135962968: 5.8S ribosomal RNA [K01986]
- 135962969: 5.8S ribosomal RNA [K01986]
- 135962972: 5.8S ribosomal RNA [K01986]
- 135962975: 5.8S ribosomal RNA [K01986]
- 135962979: 5.8S ribosomal RNA [K01986]
- 135962984: 5.8S ribosomal RNA [K01986]
- 135962986: 5.8S ribosomal RNA [K01986]
- 135962987: 5.8S ribosomal RNA [K01986]
- 135962988: 5.8S ribosomal RNA [K01986]
- mRpL1 (135963523): large subunit ribosomal protein L1 [K02863]
- mRpL10 (135950180): large subunit ribosomal protein L10 [K02864]
- RpL10Ab (135953841): large subunit ribosomal protein L10Ae [K02865]
- RpL10 (135963205): large subunit ribosomal protein L10e [K02866]
- mRpL11 (135963435): large subunit ribosomal protein L11 [K02867]
- RpL11 (135960628): large subunit ribosomal protein L11e [K02868]
- RpL12 (135960606): large subunit ribosomal protein L12e [K02870]
- mRpL13 (135949880): large ribosomal subunit protein uL13m [K02871]
- RpL13A (135958277): large subunit ribosomal protein L13Ae [K02872]
- RpL13 (135951020): large subunit ribosomal protein L13e [K02873]
- mRpL14 (135957381): large subunit ribosomal protein L14 [K02874]
- RpL14 (135954602): large subunit ribosomal protein L14e [K02875]
- mRpL15 (135955281): large subunit ribosomal protein L15 [K02876]
- RpL15 (135960179): large subunit ribosomal protein L15e [K02877]
- mRpL16 (135956484): large subunit ribosomal protein L16 [K02878]
- mRpL17 (135953795): large subunit ribosomal protein L17 [K02879]
- mRpL18 (135961891): large subunit ribosomal protein L18 [K02881]
- RpL18A (135961660): large subunit ribosomal protein L18Ae [K02882]
- RpL18 (135956038): large subunit ribosomal protein L18e [K02883]
- RpL19 (135962430): large subunit ribosomal protein L19e [K02885]
- mRpL20 (135953376): large subunit ribosomal protein L20 [K02887]
- mRpL21 (135953492): large subunit ribosomal protein L21 [K02888]
- RpL21 (135952306): large subunit ribosomal protein L21e [K02889]
- mRpL22 (135957269): large subunit ribosomal protein L22 [K02890]
- RpL22 (135956203): large subunit ribosomal protein L22e [K02891]
- mRpL23 (135954871): large subunit ribosomal protein L23 [K02892]
- RpL23A (135963077): large subunit ribosomal protein L23Ae [K02893]
- RpL23 (135960656): large subunit ribosomal protein L23e [K02894]
- mRpL24 (135951911): large subunit ribosomal protein L24 [K02895]
- RpL24-like (135949252): large subunit ribosomal protein L24e [K02896]
- RpL24 (135951986): large subunit ribosomal protein L24e [K02896]
- RpL26 (135954179): large subunit ribosomal protein L26e [K02898]
- mRpL27 (135951184): large subunit ribosomal protein L27 [K02899]
- RpL27A (135951296): large subunit ribosomal protein L27Ae [K02900]
- mRpL28 (135951346): large subunit ribosomal protein L28 [K02902]
- RpL28 (135955072): large subunit ribosomal protein L28e [K02903]
- RpL29 (135962237): large subunit ribosomal protein L29e [K02905]
- mRpL3 (135956556): large subunit ribosomal protein L3 [K02906]
- mRpL30 (135957335): large subunit ribosomal protein L30 [K02907]
- RpL30 (135957984): large subunit ribosomal protein L30e [K02908]
- RpL31 (135960692): large subunit ribosomal protein L31e [K02910]
- mRpL32 (135960508): large subunit ribosomal protein L32 [K02911]
- RpL32 (135960031): large subunit ribosomal protein L32e [K02912]
- mRpL33 (135958906): large subunit ribosomal protein L33 [K02913]
- mRpL34 (135961796): large subunit ribosomal protein L34 [K02914]
- 135951191: large subunit ribosomal protein L34e [K02915]
- mRpL35 (135957582): large subunit ribosomal protein L35 [K02916]
- RpL35A (135949601): large subunit ribosomal protein L35Ae [K02917]
- RpL35 (135958005): large subunit ribosomal protein L35e [K02918]
- mRpL36 (135953683): large subunit ribosomal protein L36 [K02919]
- RpL36 (135957846): large subunit ribosomal protein L36e [K02920]
- RpL37A (135950159): large subunit ribosomal protein L37Ae [K02921]
- RpL37a (135957999): large subunit ribosomal protein L37e [K02922]
- RpL38 (135960384): large subunit ribosomal protein L38e [K02923]
- RpL39 (135960608): large subunit ribosomal protein L39e [K02924]
- RpL3 (135954704): large subunit ribosomal protein L3e [K02925]
- RpL40 (135950006): ubiquitin-large subunit ribosomal protein L40e [K02927]
- RpL36A (135951224): large subunit ribosomal protein L44e [K02929]
- RpL4 (135964286): large subunit ribosomal protein L4e [K02930]
- RpL6 (135949437): large subunit ribosomal protein L6e [K02934]
- mRpL12 (135953572): large subunit ribosomal protein L7/L12 [K02935]
- RpL7A (135956354): large subunit ribosomal protein L7Ae [K02936]
- RpL7-like (135950190): large subunit ribosomal protein L7e [K02937]
- RpL7 (135952222): large subunit ribosomal protein L7e [K02937]
- RpL8 (135953193): large subunit ribosomal protein L8e [K02938]
- mRpL9 (135957287): large subunit ribosomal protein L9 [K02939]
- RpL9 (135951118): large subunit ribosomal protein L9e [K02940]
- RpLP0 (135953610): large subunit ribosomal protein LP0 [K02941]
- RpLP1 (135950116): large subunit ribosomal protein LP1 [K02942]
- RpS10b (135956978): small subunit ribosomal protein S10e [K02947]
- mRpS11 (135963246): small subunit ribosomal protein S11 [K02948]
- RpS11 (135951301): small subunit ribosomal protein S11e [K02949]
- tko (135957250): small subunit ribosomal protein S12 [K02950]
- RpS12 (135955234): small subunit ribosomal protein S12e [K02951]
- RpS13 (135960016): small subunit ribosomal protein S13e [K02953]
- mRpS14 (135957674): small subunit ribosomal protein S14 [K02954]
- 135957353: small subunit ribosomal protein S14e [K02955]
- bonsai (135960219): small subunit ribosomal protein S15 [K02956]
- 135957337: small subunit ribosomal protein S15Ae [K02957]
- RpS15 (135960043): small subunit ribosomal protein S15e [K02958]
- mRpS16 (135960616): small subunit ribosomal protein S16 [K02959]
- RpS16 (135961742): small subunit ribosomal protein S16e [K02960]
- mRpS17 (135960475): small subunit ribosomal protein S17 [K02961]
- RpS17 (135953814): small subunit ribosomal protein S17e [K02962]
- mRpS18C (135954801): small subunit ribosomal protein S18 [K02963]
- mRpS18A (135964123): small subunit ribosomal protein S18 [K02963]
- RpS18 (135960864): small subunit ribosomal protein S18e [K02964]
- RpS19a (135957378): small subunit ribosomal protein S19e [K02966]
- mRpS2 (135951186): small subunit ribosomal protein S2 [K02967]
- RpS20 (135963626): small subunit ribosomal protein S20e [K02969]
- mRpS21 (135960211): small subunit ribosomal protein S21 [K02970]
- RpS21 (135951816): small subunit ribosomal protein S21e [K02971]
- RpS23 (135960947): small subunit ribosomal protein S23e [K02973]
- RpS24 (135960574): small subunit ribosomal protein S24e [K02974]
- RpS26 (135961953): small subunit ribosomal protein S26e [K02976]
- RpS27A (135952391): ubiquitin-small subunit ribosomal protein S27Ae [K02977]
- RpS27 (135958377): small subunit ribosomal protein S27e [K02978]
- RpS28b (135959113): small subunit ribosomal protein S28e [K02979]
- RpS29 (135958866): small subunit ribosomal protein S29e [K02980]
- RpS30 (135963862): small subunit ribosomal protein S30e [K02983]
- RpS3A (135953165): small subunit ribosomal protein S3Ae [K02984]
- RpS3 (135959820): small subunit ribosomal protein S3e [K02985]
- RpS4 (135953718): small subunit ribosomal protein S4e [K02987]
- mRpS5 (135963207): small subunit ribosomal protein S5 [K02988]
- RpS5a (135952414): small subunit ribosomal protein S5e [K02989]
- mRpS6 (135953521): small subunit ribosomal protein S6 [K02990]
- RpS6 (135956394): small subunit ribosomal protein S6e [K02991]
- mRpS7 (135950117): small subunit ribosomal protein S7 [K02992]
- RpS7 (135963396): small subunit ribosomal protein S7e [K02993]
- RpS8 (135952425): small subunit ribosomal protein S8e [K02995]
- mRpS9 (135961497): small subunit ribosomal protein S9 [K02996]
- RpS9 (135953601): small subunit ribosomal protein S9e [K02997]
- sta (135956473): small subunit ribosomal protein SAe [K02998]
- Rack1 (135952611): guanine nucleotide-binding protein subunit beta-2-like 1 protein [K14753]
- 135949944: peptidyl-tRNA hydrolase ICT1 (large subunit ribosomal protein L58) [K15033; EC 3.1.1.29]
- mRpS22 (135963842): small subunit ribosomal protein S22 [K17401]
- mRpS23 (135950024): small subunit ribosomal protein S23 [K17402]
- mRpS24 (135963453): small subunit ribosomal protein S24 [K17403]
- mRpS25 (135956591): small subunit ribosomal protein S25 [K17404]
- mRpS26 (135953698): small subunit ribosomal protein S26 [K17405]
- 135962454: small subunit ribosomal protein S27 [K17406]
- mRpS28 (135960522): small subunit ribosomal protein S28 [K17407]
- mRpS29 (135957989): small subunit ribosomal protein S29 [K17408]
- mRpS30 (135958030): small subunit ribosomal protein S30 [K17409]
- mRpS31 (135953641): small subunit ribosomal protein S31 [K17410]
- mRpS33 (135954693): small subunit ribosomal protein S33 [K17411]
- mRpS34 (135954081): small subunit ribosomal protein S34 [K17412]
- mRpS35 (135956041): small subunit ribosomal protein S35 [K17413]
- 135959877: small subunit ribosomal protein S36 [K17414]
- mRpL37 (135949521): large subunit ribosomal protein L37 [K17418]
- 135962500: large subunit ribosomal protein L37 [K17418]
- mRpL38 (135956664): large subunit ribosomal protein L38 [K17419]
- mRpL39 (135953619): large subunit ribosomal protein L39 [K17420]
- mRpL41 (135961937): large subunit ribosomal protein L41 [K17422]
- mRpL42 (135960353): large subunit ribosomal protein L42 [K17423]
- mRpL43 (135960355): large subunit ribosomal protein L43 [K17424]
- mRpL44 (135949380): large subunit ribosomal protein L44 [K17425; EC 3.1.26.-]
- mRpL46 (135953452): large subunit ribosomal protein L46 [K17427]
- mRpL47 (135949453): large subunit ribosomal protein L47 [K17428]
- mRpL48 (135951071): large subunit ribosomal protein L48 [K17429]
- mRpL49 (135957460): large subunit ribosomal protein L49 [K17430]
- mRpL50 (135954663): large subunit ribosomal protein L50 [K17431]
- mRpL51 (135949107): large subunit ribosomal protein L51 [K17432]
- mRpL52 (135961101): large subunit ribosomal protein L52 [K17433]
- mRpL54 (135961032): large subunit ribosomal protein L54 [K17435]
- mRpL55 (135953207): large subunit ribosomal protein L55 [K17436]
- 135950388: large subunit ribosomal protein L35 [K17439]
- 135961639: pentatricopeptide repeat domain-containing protein 3 (small subunit ribosomal protein S39) [K17659]

Name of this pathway: Ribosome - Calliphora vicina (urban bluebottle blowfly)
KEGG pathway cvj03010
Class: Genetic Information Processing > Translation
